Nucleotide excision repair - Coraliomargarita akajimensis
KEGG pathway caa03420
Organism: Coraliomargarita akajimensis (Prokaryotes > Bacteria > Verrucomicrobiota > Coraliomargarita)
Projected from a reference pathway through KEGG orthologs, so not all of it need apply to this organism.
Class: Genetic Information Processing > Replication and repair

Genes:
- Caka_0846: transcription-repair coupling factor [K03723; EC 5.6.2.4]
- Caka_1919: excinuclease ABC,
- Caka_2532: excinuclease ABC,
- Caka_2853: excinuclease ABC, [K03702]
- Caka_2307: excinuclease ABC [K03703]
